Pathway: Lipoic acid metabolism - Chiloscyllium punctatum (brownbanded bambooshark)
KEGG pathway cpun00785
Organism: Chiloscyllium punctatum (brownbanded bambooshark) (Eukaryotes > Animals > other Vertebrates > Cartilaginous fishes)
The steps and any description are KEGG's general ones. This genome's genes are matched to them by orthology.
Class: Metabolism > Metabolism of cofactors and vitamins

Pyruvate oxidation, pyruvate => acetyl-CoA (module M00307, complete in this genome)
1. Pyruvate + Thiamin diphosphate => 2-(alpha-Hydroxyethyl)thiamine diphosphate. Pyruvate + Thiamin diphosphate <=> 2-(alpha-Hydroxyethyl)thiamine diphosphate + CO2 (R00014, EC 1.2.4.1). Catalysed by pyruvate dehydrogenase E1 component subunit alpha: pdha1b (140486148); pyruvate dehydrogenase E1 component subunit beta: pdhb (140483801).
2. 2-(alpha-Hydroxyethyl)thiamine diphosphate + Enzyme N6-(lipoyl)lysine <=> [Dihydrolipoyllysine-residue acetyltransferase] S-acetyldihydrolipoyllysine + Thiamin diphosphate (R03270, EC 1.2.4.1). Catalysed by pyruvate dehydrogenase E1 component subunit alpha: pdha1b; pyruvate dehydrogenase E1 component subunit beta: pdhb.
3. [Dihydrolipoyllysine-residue acetyltransferase] S-acetyldihydrolipoyllysine => Acetyl-CoA + Enzyme N6-(dihydrolipoyl)lysine. Acetyl-CoA + Enzyme N6-(dihydrolipoyl)lysine <=> CoA + [Dihydrolipoyllysine-residue acetyltransferase] S-acetyldihydrolipoyllysine (R02569, EC 2.3.1.12). Catalysed by pyruvate dehydrogenase E2 component (dihydrolipoyllysine-residue acetyltransferase): dlat (140494159).
- Alternative to steps 1-3: Pyruvate => Acetyl-CoA. Pyruvate + CoA + NAD+ <=> Acetyl-CoA + CO2 + NADH + H+ (R00209, EC 1.2.1.104). Catalysed by pyruvate dehydrogenase E1 component subunit alpha: pdha1b; pyruvate dehydrogenase E1 component subunit beta: pdhb; dihydrolipoyl dehydrogenase: dld (140466795); pyruvate dehydrogenase E2 component (dihydrolipoyllysine-residue acetyltransferase): dlat.
4. Enzyme N6-(dihydrolipoyl)lysine <=> Enzyme N6-(lipoyl)lysine. Enzyme N6-(dihydrolipoyl)lysine + NAD+ <=> Enzyme N6-(lipoyl)lysine + NADH + H+ (R07618, EC 1.8.1.4). Catalysed by dihydrolipoyl dehydrogenase: dld.

Glycine cleavage system (module M00621, complete in this genome)
1. Glycine + Lipoylprotein <=> [Protein]-S8-aminomethyldihydrolipoyllysine + CO2 (R03425, EC 1.4.4.2). Catalysed by glycine cleavage system P protein (glycine dehydrogenase): gldc (140487908).
2. [Protein]-S8-aminomethyldihydrolipoyllysine + Tetrahydrofolate <=> Dihydrolipoylprotein + 5,10-Methylenetetrahydrofolate + Ammonia (R04125, EC 2.1.2.10). Catalysed by glycine cleavage system T protein (aminomethyltransferase): amt (140483900).
3. Dihydrolipoylprotein <=> Lipoylprotein. Dihydrolipoylprotein + NAD+ <=> Lipoylprotein + NADH + H+ (R03815, EC 1.8.1.4). Catalysed by dihydrolipoyl dehydrogenase: dld.
4. From the substrate of step 2: Glycine + Tetrahydrofolate => Ammonia + 5,10-Methylenetetrahydrofolate. Glycine + Tetrahydrofolate + NAD+ <=> 5,10-Methylenetetrahydrofolate + Ammonia + CO2 + NADH + H+ (R01221, EC 1.4.1.27). Catalysed by glycine cleavage system P protein (glycine dehydrogenase): gldc; dihydrolipoyl dehydrogenase: dld; glycine cleavage system T protein (aminomethyltransferase): amt; glycine cleavage system H protein: gcshb (140496343).

Lipoic acid biosynthesis, animals and bacteria, octanoyl-ACP => dihydrolipoyl-H => dihydrolipoyl-E2 (module M00883, complete in this genome)
1. Octanoyl-[acp] => [Glycine cleavage system H]-N6-octanoyl-L-lysine. Octanoyl-[acp] + Glycine cleavage system H <=> [Glycine cleavage system H]-N6-octanoyl-L-lysine + Acyl-carrier protein (R12428, EC 2.3.1.181). Catalysed by lipoyl(octanoyl) transferase 2: lipt2 (140481081).
2. [Glycine cleavage system H]-N6-octanoyl-L-lysine => Dihydrolipoylprotein. [Glycine cleavage system H]-N6-octanoyl-L-lysine + [Fe-S] cluster scaffold protein carrying a [4Fe-4S]2+ cluster + 2 S-Adenosyl-L-methionine + 2 Reduced [2Fe-2S] ferredoxin + 8 H+ <=> Dihydrolipoylprotein + [Fe-S] cluster scaffold protein + 2 Hydrogen sulfide + 4 Fe2+ + 2 L-Methionine + 2 5'-Deoxyadenosine + 2 Oxidized [2Fe-2S] ferredoxin (R12424, EC 2.8.1.8). Catalysed by lipoyl synthase: lias (140475747).
3. Dihydrolipoylprotein => Enzyme N6-(dihydrolipoyl)lysine. Dihydrolipoylprotein + Lipoyl-carrier protein E2 <=> Glycine cleavage system H + Enzyme N6-(dihydrolipoyl)lysine (R12432, EC 2.3.1.204). Catalysed by lipoyltransferase 1: lipt1 (140481208).

Lipoic acid biosynthesis, plants and bacteria, octanoyl-ACP => dihydrolipoyl-E2/H (module M00881, partly present)
1. Octanoyl-[acp] => [Lipoyl-carrier protein E2]-N6-octanoyl-L-lysine. Octanoyl-[acp] + Lipoyl-carrier protein E2 <=> [Lipoyl-carrier protein E2]-N6-octanoyl-L-lysine + Acyl-carrier protein (R12427, EC 2.3.1.181). Catalysed by lipoyltransferase 1: lipt1.
2. [Lipoyl-carrier protein E2]-N6-octanoyl-L-lysine => Enzyme N6-(dihydrolipoyl)lysine. [Lipoyl-carrier protein E2]-N6-octanoyl-L-lysine + [Fe-S] cluster scaffold protein carrying a [4Fe-4S]2+ cluster + 2 S-Adenosyl-L-methionine + 2 Reduced [2Fe-2S] ferredoxin + 8 H+ <=> Enzyme N6-(dihydrolipoyl)lysine + [Fe-S] cluster scaffold protein + 2 Hydrogen sulfide + 4 Fe2+ + 2 L-Methionine + 2 5'-Deoxyadenosine + 2 Oxidized [2Fe-2S] ferredoxin (R12423, EC 2.8.1.8). Catalysed by lipoyl synthase: lias.
3. From the substrate of step 1: Octanoyl-[acp] => [Glycine cleavage system H]-N6-octanoyl-L-lysine. Reaction R12428 (lipt2), as in step 1 of module M00883.
4. [Glycine cleavage system H]-N6-octanoyl-L-lysine => Dihydrolipoylprotein. Reaction R12424 (lias), as in step 2 of module M00883.

Further reactions
- Links Enzyme N6-(dihydrolipoyl)lysine + 2-Methylpropanoyl-CoA and [Dihydrolipoyllysine-residue (2-methylpropanoyl)transferase] S-(2-methylpropanoyl)dihydrolipoyllysine. 2-Methylpropanoyl-CoA + Enzyme N6-(dihydrolipoyl)lysine <=> CoA + [Dihydrolipoyllysine-residue (2-methylpropanoyl)transferase] S-(2-methylpropanoyl)dihydrolipoyllysine (R02662, EC 2.3.1.168). Catalysed by 2-oxoisovalerate dehydrogenase E2 component (dihydrolipoyl transacylase): dbt (140479724).
- Links Enzyme N6-(dihydrolipoyl)lysine + (S)-2-Methylbutanoyl-CoA and [Dihydrolipoyllysine-residue (2-methylpropanoyl)transferase] S-(2-methylbutanoyl)dihydrolipoyllysine. (S)-2-Methylbutanoyl-CoA + Enzyme N6-(dihydrolipoyl)lysine <=> CoA + [Dihydrolipoyllysine-residue (2-methylpropanoyl)transferase] S-(2-methylbutanoyl)dihydrolipoyllysine (R03174, EC 2.3.1.168). Catalysed by 2-oxoisovalerate dehydrogenase E2 component (dihydrolipoyl transacylase): dbt.
- Links Enzyme N6-(dihydrolipoyl)lysine + 3-Methylbutanoyl-CoA and [Dihydrolipoyllysine-residue (2-methylpropanoyl)transferase] S-(3-methylbutanoyl)dihydrolipoyllysine. 3-Methylbutanoyl-CoA + Enzyme N6-(dihydrolipoyl)lysine <=> CoA + [Dihydrolipoyllysine-residue (2-methylpropanoyl)transferase] S-(3-methylbutanoyl)dihydrolipoyllysine (R04097, EC 2.3.1.168). Catalysed by 2-oxoisovalerate dehydrogenase E2 component (dihydrolipoyl transacylase): dbt.
- 2-Oxoglutarate + Thiamin diphosphate => 3-Carboxy-1-hydroxypropyl-ThPP. 2-Oxoglutarate + Thiamin diphosphate <=> 3-Carboxy-1-hydroxypropyl-ThPP + CO2 (R00621, EC 1.2.4.2). Catalysed by 2-oxoglutarate dehydrogenase E1 component: ogdhl (140484699).
- 3-Carboxy-1-hydroxypropyl-ThPP + Enzyme N6-(lipoyl)lysine <=> [Dihydrolipoyllysine-residue succinyltransferase] S-succinyldihydrolipoyllysine + Thiamin diphosphate (R03316, EC 1.2.4.2). Catalysed by 2-oxoglutarate dehydrogenase E1 component: ogdhl.
- Links Thiamin diphosphate + 3-Methyl-2-oxobutanoic acid and 2-Methyl-1-hydroxypropyl-ThPP. 3-Methyl-2-oxobutanoic acid + Thiamin diphosphate <=> 2-Methyl-1-hydroxypropyl-ThPP + CO2 (R07599, EC 1.2.4.4). Catalysed by 2-oxoisovalerate dehydrogenase E1 component subunit alpha: bckdha (140454507); 2-oxoisovalerate dehydrogenase E1 component subunit beta: bckdhb (140458778).
- Links 2-Methyl-1-hydroxypropyl-ThPP + Enzyme N6-(lipoyl)lysine and Thiamin diphosphate + [Dihydrolipoyllysine-residue (2-methylpropanoyl)transferase] S-(2-methylpropanoyl)dihydrolipoyllysine. 2-Methyl-1-hydroxypropyl-ThPP + Enzyme N6-(lipoyl)lysine <=> [Dihydrolipoyllysine-residue (2-methylpropanoyl)transferase] S-(2-methylpropanoyl)dihydrolipoyllysine + Thiamin diphosphate (R07600, EC 1.2.4.4). Catalysed by 2-oxoisovalerate dehydrogenase E1 component subunit alpha: bckdha; 2-oxoisovalerate dehydrogenase E1 component subunit beta: bckdhb.
- Links Thiamin diphosphate + 4-Methyl-2-oxopentanoate and 3-Methyl-1-hydroxybutyl-ThPP. 4-Methyl-2-oxopentanoate + Thiamin diphosphate <=> 3-Methyl-1-hydroxybutyl-ThPP + CO2 (R07601, EC 1.2.4.4). Catalysed by 2-oxoisovalerate dehydrogenase E1 component subunit alpha: bckdha; 2-oxoisovalerate dehydrogenase E1 component subunit beta: bckdhb.
- Links 3-Methyl-1-hydroxybutyl-ThPP + Enzyme N6-(lipoyl)lysine and Thiamin diphosphate + [Dihydrolipoyllysine-residue (2-methylpropanoyl)transferase] S-(3-methylbutanoyl)dihydrolipoyllysine. 3-Methyl-1-hydroxybutyl-ThPP + Enzyme N6-(lipoyl)lysine <=> [Dihydrolipoyllysine-residue (2-methylpropanoyl)transferase] S-(3-methylbutanoyl)dihydrolipoyllysine + Thiamin diphosphate (R07602, EC 1.2.4.4). Catalysed by 2-oxoisovalerate dehydrogenase E1 component subunit alpha: bckdha; 2-oxoisovalerate dehydrogenase E1 component subunit beta: bckdhb.
- Links Thiamin diphosphate + (S)-3-Methyl-2-oxopentanoic acid and 2-Methyl-1-hydroxybutyl-ThPP. (S)-3-Methyl-2-oxopentanoic acid + Thiamin diphosphate <=> 2-Methyl-1-hydroxybutyl-ThPP + CO2 (R07603, EC 1.2.4.4). Catalysed by 2-oxoisovalerate dehydrogenase E1 component subunit alpha: bckdha; 2-oxoisovalerate dehydrogenase E1 component subunit beta: bckdhb.
- Links 2-Methyl-1-hydroxybutyl-ThPP + Enzyme N6-(lipoyl)lysine and Thiamin diphosphate + [Dihydrolipoyllysine-residue (2-methylpropanoyl)transferase] S-(2-methylbutanoyl)dihydrolipoyllysine. 2-Methyl-1-hydroxybutyl-ThPP + Enzyme N6-(lipoyl)lysine <=> [Dihydrolipoyllysine-residue (2-methylpropanoyl)transferase] S-(2-methylbutanoyl)dihydrolipoyllysine + Thiamin diphosphate (R07604, EC 1.2.4.4). Catalysed by 2-oxoisovalerate dehydrogenase E1 component subunit alpha: bckdha; 2-oxoisovalerate dehydrogenase E1 component subunit beta: bckdhb.
- Thiamin diphosphate + 2-Oxoadipate => 4-Carboxy-1-hydroxybutyryl-ThPP. 2-Oxoadipate + Thiamin diphosphate <=> 4-Carboxy-1-hydroxybutyryl-ThPP + CO2 (R13166, EC 1.2.4.-). Catalysed by 2-oxoadipate dehydrogenase E1 component: dhtkd1 (140467012).
- 4-Carboxy-1-hydroxybutyryl-ThPP + Enzyme N6-(lipoyl)lysine <=> [Dihydrolipoyllysine-residue succinyltransferase] S-glutaryldihydrolipoyllysine + Thiamin diphosphate (R13167, EC 1.2.4.-). Catalysed by 2-oxoadipate dehydrogenase E1 component: dhtkd1.
- [Dihydrolipoyllysine-residue succinyltransferase] S-glutaryldihydrolipoyllysine => Enzyme N6-(dihydrolipoyl)lysine + Glutaryl-CoA. Glutaryl-CoA + Enzyme N6-(dihydrolipoyl)lysine <=> CoA + [Dihydrolipoyllysine-residue succinyltransferase] S-glutaryldihydrolipoyllysine (R02571, EC 2.3.1.61). Catalysed by 2-oxoglutarate dehydrogenase E2 component (dihydrolipoamide succinyltransferase): dlst (140476124).
- [Dihydrolipoyllysine-residue succinyltransferase] S-succinyldihydrolipoyllysine => Succinyl-CoA + Enzyme N6-(dihydrolipoyl)lysine. Succinyl-CoA + Enzyme N6-(dihydrolipoyl)lysine <=> CoA + [Dihydrolipoyllysine-residue succinyltransferase] S-succinyldihydrolipoyllysine (R02570, EC 2.3.1.61). Catalysed by 2-oxoglutarate dehydrogenase E2 component (dihydrolipoamide succinyltransferase): dlst.
- Lipoyl-AMP => Enzyme N6-(lipoyl)lysine. Lipoyl-AMP + Lipoyl-carrier protein E2 <=> Enzyme N6-(lipoyl)lysine + AMP (R12450). Catalysed by lipoyltransferase 1: lipt1.

Modules complete in this genome
- Glycine cleavage system (M00621)
- Pyruvate oxidation, pyruvate => acetyl-CoA (M00307)
- Lipoic acid biosynthesis, eukaryotes, octanoyl-ACP => dihydrolipoyl-H (M00882)
- Lipoic acid biosynthesis, animals and bacteria, octanoyl-ACP => dihydrolipoyl-H => dihydrolipoyl-E2 (M00883)
